One subsystem of EMBL GEMs Helcococcus sueciensis DSM 17243, a genome-scale metabolic model of Helcococcus sueciensis DSM 17243: 3 reactions.
The model file names no subsystems; reactions are grouped by the subsystem or pathway that their identifiers have in BiGG, VMH, KEGG or MetaCyc, so a group may be only a fragment of its pathway.

- H+ + NADPH + O2 + Stearoyl-CoA (n-C18:0CoA) -> 2 H2O + NADP+ + Octadecenoyl-CoA (n-C18:1CoA) in the cytosol. Stearoyl CoA desaturase  n C180CoA   n C181CoA (EC 1.14.19.1), no gene assigned.
- ATP + 9 CoA + 7 FAD + 8 H2O + 8 NAD+ + Octadecenoate (n-C18:1) -> 9 Acetyl-CoA + AMP + 7 FADH2 + 8 H+ + 8 NADH + Diphosphate in the cytosol. FAO10, no gene assigned.
- 3 H+ + Malonyl-CoA + 2 NADPH + Octadecanoate (n-C18:0) -> CO2 + CoA + H2O + 2 NADP+ + Arachidic acid in the cytosol. FAS200, no gene assigned.

Subsystem: Fatty Acid Metabolism